FMN biosynthesis in Mycobacterium lehmannii

Class: Cofactor biosynthesis. Proteins placed by automatic annotation (unreviewed entries).

Sub-pathway: FMN from riboflavin (ATP route)
Step 1 of 1: riboflavin kinase (EC 2.7.1.26); FAD synthase (EC 2.7.7.2). Genes: AU192_24245 (A0A101ABK7)
  riboflavin + ATP = FMN + ADP + H(+) [RHEA:14357]
  FMN + ATP + H(+) = FAD + diphosphate [RHEA:17237]
